L-cysteine biosynthesis in Lentzea xinjiangensis

Class: Amino-acid biosynthesis. Proteins placed by automatic annotation (unreviewed entries).

Sub-pathway: L-cysteine from L-homocysteine and L-serine
Step 1 of 2: cystathionine beta-synthase (EC 4.2.1.22). Genes: SAMN05216188_102293 (A0A1H9DVI9)
  L-homocysteine + L-serine = L,L-cystathionine + H2O [RHEA:10112]
